A KEGG organism pathway
Organism: Nitrosopumilus sp. K4 (Prokaryotes > Archaea > Nitrososphaerota > Nitrosopumilus)
The steps and any description are KEGG's general ones. This genome's genes are matched to them by orthology.

Reactions:
* trans-3-Chloro-2-propene-1-ol => trans-3-Chloroallyl aldehyde. trans-3-Chloro-2-propene-1-ol + NAD+ <=> trans-3-Chloroallyl aldehyde + NADH + H+ (R05233, EC 1.1.1.1). Catalysed by alcohol dehydrogenase, propanol-preferring: NsoK4_01955, NsoK4_05760.
* cis-3-Chloro-2-propene-1-ol => cis-3-Chloroallyl aldehyde. cis-3-Chloro-2-propene-1-ol + NAD+ <=> cis-3-Chloroallyl aldehyde + NADH + H+ (R05234, EC 1.1.1.1). Catalysed by alcohol dehydrogenase, propanol-preferring: NsoK4_01955, NsoK4_05760.

This pathway is Chloroalkane and chloroalkene degradation - Nitrosopumilus sp. K4.
KEGG pathway nip00625
Class: Metabolism > Xenobiotics biodegradation and metabolism
